XMP biosynthesis via de novo pathway in Citricoccus muralis

Class: Purine metabolism. Proteins placed by automatic annotation (unreviewed entries).

Sub-pathway: XMP from IMP
Step 1 of 1: IMP dehydrogenase (EC 1.1.1.205). Genes: guaB (C8E99_1498, A0A3D9LC02)
  IMP + NAD(+) + H2O = XMP + NADH + H(+) [RHEA:11708]
